# Prss3
Organism: Mus musculus (translated from human by orthology)
Evidence: text mining, prediction, high-throughput screens or automatic expansion of pathway diagrams; not curated as such by hand
Identifier: Q4G0C2

Text-mined or predicted regulation:
Transcription factors without a cited paper, each regulates transcription of Prss3: Cebpa, Ctcf, Esr1, Fos, Foxa1, Gata2, Spi1 [PAZAR, DoRothEA confidence D]; Hnf4a [ARACNe-GTEx, PAZAR, DoRothEA confidence D]; Stat1 [HOCOMOCO, JASPAR, PAZAR, DoRothEA confidence C]